Ubiquinone biosynthesis in Sphingomonas parva (ex Maeng et al. 2020)

Class: Cofactor biosynthesis. Proteins placed by automatic annotation (unreviewed entries).

Member: 4-hydroxybenzoate polyprenyltransferase (EC 2.5.1.39). Genes: ubiA (E2493_18065, A0A4Y8ZLG7)
  all-trans-octaprenyl diphosphate + 4-hydroxybenzoate = 4-hydroxy-3-(all-trans-octaprenyl)benzoate + diphosphate [RHEA:27782]
Member: 2-methoxy-6-polyprenyl-1,4-benzoquinol methylase (EC 2.1.1.201); demethylmenaquinone methyltransferase (EC 2.1.1.163). Genes: ubiE (E2493_16485, A0A4Y8ZP04)
  a 2-methoxy-6-(all-trans-polyprenyl)benzene-1,4-diol + S-adenosyl-L-methionine = a 5-methoxy-2-methyl-3-(all-trans-polyprenyl)benzene-1,4-diol + S-adenosyl-L-homocysteine + H(+) [RHEA:28286]
  a 2-demethylmenaquinol + S-adenosyl-L-methionine = a menaquinol + S-adenosyl-L-homocysteine + H(+) [RHEA:42640]
Member: 3-demethylubiquinol 3-O-methyltransferase (EC 2.1.1.64); 2-polyprenyl-6-hydroxyphenol methylase (EC 2.1.1.222). Genes: ubiG (E2493_06430, A0A4Y8ZT70)
  a 3-demethylubiquinol + S-adenosyl-L-methionine = a ubiquinol + S-adenosyl-L-homocysteine + H(+) [RHEA:44380]
  a 3-(all-trans-polyprenyl)benzene-1,2-diol + S-adenosyl-L-methionine = a 2-methoxy-6-(all-trans-polyprenyl)phenol + S-adenosyl-L-homocysteine + H(+) [RHEA:31411]
Member: 3-demethoxyubiquinol 3-hydroxylase (EC 1.14.99.60). Genes: coq7 (E2493_06520, A0A4Y8ZV70)
  a 5-methoxy-2-methyl-3-(all-trans-polyprenyl)benzene-1,4-diol + AH2 + O2 = a 3-demethylubiquinol + A + H2O [RHEA:50908]
Other members. Genes: ubiB (E2493_16490, A0A4Y8ZMF6), E2493_05050 (A0A4Y8ZUE9)
